# Naphthalene degradation - Rahnella aquatilis CIP 78.65 = ATCC 33071
KEGG pathway raq00626
Organism: Rahnella aquatilis CIP 78.65 = ATCC 33071 (Prokaryotes > Bacteria > Enterobacteria > Rahnella)
The steps and any description are KEGG's general ones. This genome's genes are matched to them by orthology.
Class: Metabolism > Xenobiotics biodegradation and metabolism

[Reactions]
1-Hydroxymethylnaphthalene => 1-Naphthaldehyde. 1-Hydroxymethylnaphthalene + NAD+ <=> 1-Naphthaldehyde + NADH + H+ (R06917, EC 1.1.1.1). Catalysed by S-(hydroxymethyl)glutathione dehydrogenase / alcohol dehydrogenase: Rahaq2_1468; acetaldehyde dehydrogenase / alcohol dehydrogenase: Rahaq2_2033; alcohol dehydrogenase, propanol-preferring: Rahaq2_2894; alcohol dehydrogenase: Rahaq2_3948.
(2-Naphthyl)methanol => 2-Naphthaldehyde. (2-Naphthyl)methanol + NAD+ <=> 2-Naphthaldehyde + NADH + H+ (R06927, EC 1.1.1.1). Catalysed by S-(hydroxymethyl)glutathione dehydrogenase / alcohol dehydrogenase: Rahaq2_1468; acetaldehyde dehydrogenase / alcohol dehydrogenase: Rahaq2_2033; alcohol dehydrogenase, propanol-preferring: Rahaq2_2894; alcohol dehydrogenase: Rahaq2_3948.
